L-lysine biosynthesis via DAP pathway in Amycolatopsis pretoriensis

Class: Amino-acid biosynthesis. Proteins placed by automatic annotation (unreviewed entries).

Sub-pathway: (S)-tetrahydrodipicolinate from L-aspartate
Step 1 of 4: aspartate kinase (EC 2.7.2.4). Genes: SAMN05421837_104507 (A0A1H5QSJ4)
  L-aspartate + ATP = 4-phospho-L-aspartate + ADP [RHEA:23776]
Step 2 of 4: aspartate-semialdehyde dehydrogenase (EC 1.2.1.11). Genes: asd (SAMN05421837_104508, A0A1H5QSC4)
  L-aspartate 4-semialdehyde + phosphate + NADP(+) = 4-phospho-L-aspartate + NADPH + H(+) [RHEA:24284]
Step 3 of 4: 4-hydroxy-tetrahydrodipicolinate synthase (EC 4.3.3.7). Genes: dapA (SAMN05421837_101925, A0A1H5Q639), dapA (SAMN05421837_106286, A0A1H5R2E5), dapA (SAMN05421837_11726, A0A1H5RI56)
  L-aspartate 4-semialdehyde + pyruvate = (2S,4S)-4-hydroxy-2,3,4,5-tetrahydrodipicolinate + H2O + H(+) [RHEA:34171]
Step 4 of 4: 4-hydroxy-tetrahydrodipicolinate reductase (EC 1.17.1.8). Genes: dapB (SAMN05421837_106301, A0A1H5R4K2)
  (S)-2,3,4,5-tetrahydrodipicolinate + NAD(+) + H2O = (2S,4S)-4-hydroxy-2,3,4,5-tetrahydrodipicolinate + NADH + H(+) [RHEA:35323]
  (S)-2,3,4,5-tetrahydrodipicolinate + NADP(+) + H2O = (2S,4S)-4-hydroxy-2,3,4,5-tetrahydrodipicolinate + NADPH + H(+) [RHEA:35331]

Sub-pathway: LL-2,6-diaminopimelate from (S)-tetrahydrodipicolinate (succinylase route)
Step 1 of 3: 2,3,4,5-tetrahydropyridine-2,6-dicarboxylate N-succinyltransferase (EC 2.3.1.117). Genes: dapD (SAMN05421837_109200, A0A1H5RCE7)
  (S)-2,3,4,5-tetrahydrodipicolinate + succinyl-CoA + H2O = (S)-2-succinylamino-6-oxoheptanedioate + CoA [RHEA:17325]

Sub-pathway: DL-2,6-diaminopimelate from LL-2,6-diaminopimelate
Step 1 of 1: diaminopimelate epimerase (EC 5.1.1.7). Genes: dapF (SAMN05421837_107180, A0A1H5R6L4)
  (2S,6S)-2,6-diaminopimelate = meso-2,6-diaminopimelate [RHEA:15393]

Sub-pathway: L-lysine from DL-2,6-diaminopimelate
Step 1 of 1: diaminopimelate decarboxylase (EC 4.1.1.20). Genes: lysA (SAMN05421837_103360, A0A1H5QMC0), lysA (SAMN05421837_104409, A0A1H5QS52)
  meso-2,6-diaminopimelate + H(+) = L-lysine + CO2 [RHEA:15101]
